MapMan bin: Phytohormone action > auxin > biosynthesis > indole-3-pyruvic acid (IPyA) pathway > tryptophan aminotransferase
Species: Zoysia japonica ssp. nagirizaki
Database: MapMan bin assignment (PLAZA 5.0)
Identifier: 11.2.1.1.1
Parent bin: Phytohormone action > auxin > biosynthesis > indole-3-pyruvic acid (IPyA) pathway

Genes assigned to this bin (3):
- Zjn_sc00011.1.g05300.1.am.mk
- Zjn_sc00024.1.g01840.1.am.mk
- Zjn_sc00024.1.g01880.1.sm.mk
